Atrazine degradation - Pseudonocardia autotrophica
KEGG pathway paut00791
Organism: Pseudonocardia autotrophica (Prokaryotes > Bacteria > Actinomycetota > Pseudonocardia)
The steps and any description are KEGG's general ones. This genome's genes are matched to them by orthology.
Class: Metabolism > Xenobiotics biodegradation and metabolism

## Reactions
  Urea => CO2. Urea + H2O <=> CO2 + 2 Ammonia (R00131, EC 3.5.1.5). Catalysed by urease subunit alpha: ureC (Pdca_36510), ureC1 (Pdca_38590); urease subunit beta: ureB (Pdca_36500); urease subunit gamma: ureA (Pdca_36490); urease subunit gamma/beta: ureAB (Pdca_38580).
  Urea => HCO3-. Urea + 2 H2O <=> HCO3- + 2 Ammonia (R13420, EC 3.5.1.5). Catalysed by urease subunit alpha: ureC, ureC1; urease subunit beta: ureB; urease subunit gamma: ureA; urease subunit gamma/beta: ureAB.
  1-Carboxybiuret => Urea-1,3-dicarboxylate. 1-Carboxybiuret + H2O <=> Urea-1,3-dicarboxylate + Ammonia (R12333, EC 3.5.1.131). Catalysed by 1-carboxybiuret hydrolase: Pdca_03620.
